EMBL GEMs Citreicella thiooxidans DSM 10146: Energy Metabolism
Organism: Citreicella thiooxidans DSM 10146
4 reactions and 4 genes.
The model file names no subsystems; reactions are grouped by the subsystem or pathway that their identifiers have in BiGG, VMH, KEGG or MetaCyc, so a group may be only a fragment of its pathway.

- 4 H+ [cytosol] + 0.5 O2 [cytosol] + 2 Ferrocytochrome C [cytosol] -> H2O [cytosol] + 2 H+ [periplasm] + 2 Ferricytochrome c [cytosol]. Cytochrome-c oxidase (2 protons translocated) periplasm (EC 1.9.3.1), no gene assigned.
- Ferrocytochrome c C42H53FeN8O6S2 + Ferricytochrome c <-> Ferricytochrome b + Ferrocytochrome C in the cytosol. Cytochrome b Cytochrome c electron transfer, encoded by BLQ77_RS05810.
- Menaquinol 8 [cytosol] + 2 Ferricytochrome b [cytosol] -> Menaquinone 8 [cytosol] + 2 H+ [periplasm] + 2 Ferrocytochrome c C42H53FeN8O6S2 [cytosol]. Cytochrome b Menaquinone oxidoreductase, no gene assigned.
- 2 H+ [cytosol] + H2 [cytosol] + Menaquinone 8 [cytosol] -> Menaquinol 8 [cytosol] + 2 H+ [extracellular space]. Hydrogenase (menaquinone8: 2 protons), encoded by BLQ77_RS09065 and BLQ77_RS09070 and cybH.

Genes: BLQ77_RS05810, BLQ77_RS09065, BLQ77_RS09070, cybH